# Cell wall organisation > hemicellulose > xylan

Organism: Capsicum annuum
Source: MapMan bin assignment (PLAZA 5.0)

Cell wall organisation > hemicellulose > xylan > biosynthesis (30):
CAN.G10.2, CAN.G1006.20, CAN.G1034.6, CAN.G1034.7, CAN.G1034.8, CAN.G1089.17, CAN.G1273.12, CAN.G1518.9, CAN.G1638.6, CAN.G1676.7, CAN.G184.92, CAN.G206.72, CAN.G21.54, CAN.G222.166, CAN.G267.5, CAN.G309.88, CAN.G371.11, CAN.G371.12, CAN.G371.127, CAN.G371.13, CAN.G47.1, CAN.G546.32, CAN.G549.7, CAN.G668.32, CAN.G723.33,
CAN.G744.16, CAN.G836.2, CAN.G889.16, CAN.G93.22, CAN.G956.8

Cell wall organisation > hemicellulose > xylan > modification and degradation (24):
- CAN.G855.22
- CAN.G638.25
- CAN.G1808.3
- CAN.G385.5
- CAN.G840.5
- CAN.G292.6
- CAN.G385.7
- CAN.G133.11
- CAN.G1860.2
- CAN.G203.5
- CAN.G1544.16
- CAN.G416.43
- CAN.G536.21
- CAN.G118.10
- CAN.G1288.13
- CAN.G203.3
- CAN.G1006.5
- CAN.G203.4
- CAN.G890.62
- CAN.G541.16
- CAN.G456.29
- CAN.G257.31
- CAN.G890.61
- CAN.G15.14

Identifier: 21.2.2
Parent bin: Cell wall organisation > hemicellulose
Child terms with annotated genes: Cell wall organisation > hemicellulose > xylan > biosynthesis (30); Cell wall organisation > hemicellulose > xylan > modification and degradation (24)
